# Vancomycin resistance - Tepidiforma flava
KEGG pathway tfla01502
Organism: Tepidiforma flava (Prokaryotes > Bacteria > Chloroflexota > Tepidiforma)
The steps and any description are KEGG's general ones. This genome's genes are matched to them by orthology.
Class: Human Diseases > Drug resistance: antimicrobial

Vancomycin (VCM) is a glycopeptide antibiotic agent that inhibits the synthesis of peptidolgycan in the production of bacterial cell walls. It is active in most Gram-positive bacteria and acts by binding to the D-Ala-D-Ala C-terminus of pentapeptide, thus blocking the addition of subunits to the peptidoglycan backbone. The resistance to VCM was first described among enterococci in the late 1980s in Europe. Subsequently, vancomycin-resistant enteococci (VRE) have been observed in many countries. The genes encoding resistance are carried on plasmids that can tranfer themselves from cell to cell and on tranponsons that can jump from plamids to the chromosome. Up to now, at least six resistance operon types are characterized, namely VanA, VanB, VanC, VanD, VanE and VanG. The VanA and VanB operons are detected on plasmids or in the chromosome, whereas the rest are found in the chromosome. In addition, Streptomyces, which is non-pathogenic, non-glycopeptide-producing actinomycete, also shows high-level resistance to VCM. In Streptomyces, novel genes (vanK and vanJ) are characterized with no counterparts found in the resistance clusters of pathogenic bacteria. The expression of vancomycin resistance pathway is induced by the VanS-VanR two component system, and D-Ala-D-Lac or D-Ala-D-Ser dipsipeptides are formed in place of D-Ala-D-Ala dipeptide. Thus, VCM cannot bind to pentadepsipeptide[D-Lac] or pentadepsipeptide[D-Ser]. The D-Ala-D-Lac variation shows high levels of resistance to VCM, especially in VanA type, wheras the D-Ala-D-Ser variation shows low levels of resistance. The modified pepidoglycan can interact with cross-linking enzymes (PBPs), thus cell wall is successfully formed.

[Genes]
mraY (O0235_11690): phospho-N-acetylmuramoyl-pentapeptide-transferase [K01000; EC 2.7.8.13]
alr (O0235_07095): alanine racemase [K01775; EC 5.1.1.1]
O0235_11720: D-alanine--D-alanine ligase [K01921; EC 6.3.2.4]
O0235_11685: UDP-N-acetylmuramoyl-tripeptide--D-alanyl-D-alanine ligase [K01929; EC 6.3.2.10]
O0235_11705: glycosyltransferase [K02563; EC 2.4.1.227]
O0235_12875: M15 family metallopeptidase [K07260; EC 3.4.17.14]
